Heme biosynthesis in Defluviicoccus vanus Ben 114

Genome GCF_014672695.1 (Alphaproteobacteria); 11 of 14 orthologous groups present.

- GlnS, Glutamyl-tRNA synthetase (COG0008; EC 6.1.1.17): HQ394_RS03415 (WP_190262037.1, 446 aa), HQ394_RS17580 (WP_190261279.1, 302 aa), HQ394_RS18600 (WP_190261435.1, 475 aa)
- HemA, Glutamyl-tRNA reductase (COG0373; EC 1.2.1.70): HQ394_RS08960 (WP_190262950.1, 436 aa)
- HemC, Porphobilinogen deaminase (COG0181; EC 2.5.1.61): HQ394_RS02400 (WP_190261864.1, 313 aa)
- HemD, Uroporphyrinogen-III synthase (COG1587; EC 4.2.1.75): HQ394_RS02395 (WP_190261863.1, 430 aa)
- HemE, Uroporphyrinogen-III decarboxylase (COG0407; EC 4.1.1.37): HQ394_RS10345 (WP_223292082.1, 348 aa)
- HemF, Coproporphyrinogen III oxidase, oxygen-dependent (COG0408; EC 1.3.3.3): HQ394_RS10640 (WP_190260233.1, 278 aa)
- HemN, Coproporphyrinogen III oxidase, SAM-dependent (COG0635; EC 1.3.98.3): HQ394_RS08290 (WP_223291960.1, 387 aa), HQ394_RS11180 (WP_190260309.1, 454 aa)
- HemY, Protoporphyrinogen IX oxidase (COG1232; EC 1.3.3.4): HQ394_RS05575 (WP_190262442.1, 458 aa), HQ394_RS07640 (WP_223291935.1, 377 aa), HQ394_RS14610 (WP_190260846.1, 479 aa)
- HemJ, Protoporphyrinogen oxidase HemJ (COG1981; EC 1.3.99.-): HQ394_RS10355 (WP_190260190.1, 143 aa)
- HemH, Protoheme ferro-lyase (ferrochelatase) (COG0276; EC 4.99.1.1): HQ394_RS10350 (WP_223291494.1, 354 aa)
- CysG2, Siroheme synthase (precorrin-2 oxidase/ferrochelatase domain) (COG1648; EC 1.3.1.76): HQ394_RS18685 (WP_190261449.1, 469 aa)
Not found in this genome: HemL (COG0001), HemB (COG0113), FldA (COG0716)
